Glycerolipid metabolism in Jacana jacana

Class: Lipid metabolism. Proteins placed by automatic annotation (unreviewed entries).

Member: diacylglycerol kinase (ATP) (EC 2.7.1.107). Genes: Dgkd (JACJAC_R11305, A0A7L2YVV9)
  a 1,2-diacyl-sn-glycerol + ATP = a 1,2-diacyl-sn-glycero-3-phosphate + ADP + H(+) [RHEA:10272]
  1,2-di-(9Z-octadecenoyl)-sn-glycerol + ATP = 1,2-di-(9Z-octadecenoyl)-sn-glycero-3-phosphate + ADP + H(+) [RHEA:40327]
Member: diacylglycerol kinase (ATP) (EC 2.7.1.107); ceramide kinase (EC 2.7.1.138); acylglycerol kinase (EC 2.7.1.94). Genes: Agk (JACJAC_R03445, A0A7L2Z886)
  a 1,2-diacyl-sn-glycerol + ATP = a 1,2-diacyl-sn-glycero-3-phosphate + ADP + H(+) [RHEA:10272]
  1,2-di-(9Z-octadecenoyl)-sn-glycerol + ATP = 1,2-di-(9Z-octadecenoyl)-sn-glycero-3-phosphate + ADP + H(+) [RHEA:40327]
  an N-acylsphing-4-enine + ATP = an N-acylsphing-4-enine 1-phosphate + ADP + H(+) [RHEA:17929]
  a 1-acyl-sn-glycerol + ATP = a 1-acyl-sn-glycero-3-phosphate + ADP + H(+) [RHEA:33747]
  1-(5Z,8Z,11Z,14Z-eicosatetraenoyl)-sn-glycerol + ATP = 1-(5Z,8Z,11Z,14Z-eicosatetraenoyl)-sn-glycero-3-phosphate + ADP + H(+) [RHEA:43328]
  1-(9Z-octadecenoyl)-sn-glycerol + ATP = 1-(9Z-octadecenoyl)-sn-glycero-3-phosphate + ADP + H(+) [RHEA:41079]
  a monoacylglycerol + ATP = a monoacyl-sn-glycero-3-phosphate + ADP + H(+) [RHEA:19293]
  1-hexadecanoyl-sn-glycerol + ATP = 1-hexadecanoyl-sn-glycero-3-phosphate + ADP + H(+) [RHEA:43308]
  N-(hexanoyl)sphing-4-enine + ATP = N-hexanoylsphing-4-enine 1-phosphate + ADP + H(+) [RHEA:43312]
  2-(5Z,8Z,11Z,14Z-eicosatetraenoyl)-glycerol + ATP = 2-(5Z,8Z,11Z,14Z-eicosatetraenoyl)-sn-glycero-3-phosphate + ADP + H(+) [RHEA:43316]
  a 2-acylglycerol + ATP = a 2-acyl-sn-glycerol 3-phosphate + ADP + H(+) [RHEA:39847]
Member: diacylglycerol kinase (ATP) (EC 2.7.1.107); alkylglycerol kinase (EC 2.7.1.93). Genes: Dgkz (JACJAC_R03480, A0A7L2Z475)
  a 1,2-diacyl-sn-glycerol + ATP = a 1,2-diacyl-sn-glycero-3-phosphate + ADP + H(+) [RHEA:10272]
  1,2-di-(9Z-octadecenoyl)-sn-glycerol + ATP = 1,2-di-(9Z-octadecenoyl)-sn-glycero-3-phosphate + ADP + H(+) [RHEA:40327]
  1-octadecanoyl-2-(5Z,8Z,11Z,14Z-eicosatetraenoyl)-sn-glycerol + ATP = 1-octadecanoyl-2-(5Z,8Z,11Z,14Z-eicosatetraenoyl)-sn-glycero-3-phosphate + ADP + H(+) [RHEA:40323]
  1,2-didecanoyl-sn-glycerol + ATP = 1,2-didecanoyl-sn-glycero-3-phosphate + ADP + H(+) [RHEA:43428]
  1-O-alkyl-2-acyl-sn-glycerol + ATP = 1-O-alkyl-2-acyl-sn-glycero-3-phosphate + ADP + H(+) [RHEA:44072]
  1-O-hexadecyl-sn-glycerol + ATP = 1-O-hexadecyl-sn-glycero-3-phosphate + ADP + H(+) [RHEA:41672]
  a 1-O-alkyl-sn-glycerol + ATP = a 1-O-alkyl-sn-glycero-3-phosphate + ADP + H(+) [RHEA:16937]
  1-O-hexadecyl-2-acetyl-sn-glycerol + ATP = 1-O-hexadecyl-2-acetyl-sn-glycero-3-phosphate + ADP + H(+) [RHEA:41676]
  1-O-hexadecyl-2-(9Z-octadecenoyl)-sn-glycerol + ATP = 1-O-hexadecyl-2-(9Z-octadecenoyl)-sn-glycero-3-phosphate + ADP + H(+) [RHEA:40407]
  1-O-hexadecyl-2-(5Z,8Z,11Z,14Z-eicosatetraenoyl)-sn-glycerol + ATP = 1-O-hexadecyl-2-(5Z,8Z,11Z,14Z-eicosatetraenoyl)-sn-glycero-3-phosphate + ADP + H(+) [RHEA:40403]
  1-hexadecanoyl-2-(9Z-octadecenoyl)-sn-glycerol + ATP = 1-hexadecanoyl-2-(9Z-octadecenoyl)-sn-glycero-3-phosphate + ADP + H(+) [RHEA:43416]
  1,2-di-(5Z,8Z,11Z,14Z)-eicosatetraenoyl-sn-glycerol + ATP = 1,2-di-(5Z,8Z,11Z,14Z)-eicosatetraenoyl-sn-glycero-3-phosphate + ADP + H(+) [RHEA:40351]
  1-eicosanoyl-2-(5Z,8Z,11Z,14Z)-eicosatetraenoyl-sn-glycerol + ATP = 1-eicosanoyl-2-(5Z,8Z,11Z,14Z)-eicosatetraenoyl-sn-glycero-3-phosphate + ADP + H(+) [RHEA:40331]
  1-hexadecanoyl-2-(5Z,8Z,11Z,14Z-eicosatetraenoyl)-sn-glycerol + ATP = 1-hexadecanoyl-2-(5Z,8Z,11Z,14Z-eicosatetraenoyl)-sn-glycero-3-phosphate + ADP + H(+) [RHEA:40335]
  1,2-ditetradecanoyl-sn-glycerol + ATP = 1,2-ditetradecanoyl-sn-glycero-3-phosphate + ADP + H(+) [RHEA:43444]
  1-(9Z-octadecenoyl)-2-hexadecanoyl-sn-glycerol + ATP = 1-(9Z)-octadecenoyl-2-hexadecanoyl-sn-glycero-3-phosphate + ADP + H(+) [RHEA:43420]
  1-octadecanoyl-2-(9Z-octadecenoyl)-sn-glycerol + ATP = 1-octadecanoyl-2-(9Z-octadecenoyl)-sn-glycero-3-phosphate + ADP + H(+) [RHEA:43424]
  1-octadecanoyl-2-(4Z,7Z,10Z,13Z,16Z,19Z-docosahexaenoyl)-sn-glycerol + ATP = 1-octadecanoyl-2-(4Z,7Z,10Z,13Z,16Z,19Z-docosahexaenoyl)-sn-glycero-3-phosphate + ADP + H(+) [RHEA:40359]
Member: diacylglycerol kinase (ATP) (EC 2.7.1.107); alkylglycerol kinase (EC 2.7.1.93). Genes: Dgkq (JACJAC_R10839, A0A7L2YT25)
  a 1,2-diacyl-sn-glycerol + ATP = a 1,2-diacyl-sn-glycero-3-phosphate + ADP + H(+) [RHEA:10272]
  1,2-di-(9Z-octadecenoyl)-sn-glycerol + ATP = 1,2-di-(9Z-octadecenoyl)-sn-glycero-3-phosphate + ADP + H(+) [RHEA:40327]
  1-octadecanoyl-2-(5Z,8Z,11Z,14Z-eicosatetraenoyl)-sn-glycerol + ATP = 1-octadecanoyl-2-(5Z,8Z,11Z,14Z-eicosatetraenoyl)-sn-glycero-3-phosphate + ADP + H(+) [RHEA:40323]
  1-O-alkyl-2-acyl-sn-glycerol + ATP = 1-O-alkyl-2-acyl-sn-glycero-3-phosphate + ADP + H(+) [RHEA:44072]
  a 1-O-alkyl-sn-glycerol + ATP = a 1-O-alkyl-sn-glycero-3-phosphate + ADP + H(+) [RHEA:16937]
  1-O-hexadecyl-sn-glycerol + ATP = 1-O-hexadecyl-sn-glycero-3-phosphate + ADP + H(+) [RHEA:41672]
  1-O-hexadecyl-2-acetyl-sn-glycerol + ATP = 1-O-hexadecyl-2-acetyl-sn-glycero-3-phosphate + ADP + H(+) [RHEA:41676]
Member: diacylglycerol kinase (ATP) (EC 2.7.1.107). Genes: Dgki_0 (JACJAC_R03444, A0A7L2Z0H4)
  1,2-di-(9Z-octadecenoyl)-sn-glycerol + ATP = 1,2-di-(9Z-octadecenoyl)-sn-glycero-3-phosphate + ADP + H(+) [RHEA:40327]
  a 1,2-diacyl-sn-glycerol + ATP = a 1,2-diacyl-sn-glycero-3-phosphate + ADP + H(+) [RHEA:10272]
  1-octadecanoyl-2-(5Z,8Z,11Z,14Z-eicosatetraenoyl)-sn-glycerol + ATP = 1-octadecanoyl-2-(5Z,8Z,11Z,14Z-eicosatetraenoyl)-sn-glycero-3-phosphate + ADP + H(+) [RHEA:40323]
Member: diacylglycerol kinase (ATP) (EC 2.7.1.107). Genes: Dgkg (JACJAC_R05676, A0A7L2YXB2)
  1,2-di-(9Z-octadecenoyl)-sn-glycerol + ATP = 1,2-di-(9Z-octadecenoyl)-sn-glycero-3-phosphate + ADP + H(+) [RHEA:40327]
  a 1,2-diacyl-sn-glycerol + ATP = a 1,2-diacyl-sn-glycero-3-phosphate + ADP + H(+) [RHEA:10272]
  1-octadecanoyl-2-(5Z,8Z,11Z,14Z-eicosatetraenoyl)-sn-glycerol + ATP = 1-octadecanoyl-2-(5Z,8Z,11Z,14Z-eicosatetraenoyl)-sn-glycero-3-phosphate + ADP + H(+) [RHEA:40323]
  1,2-didecanoyl-sn-glycerol + ATP = 1,2-didecanoyl-sn-glycero-3-phosphate + ADP + H(+) [RHEA:43428]
Member: diacylglycerol kinase (ATP) (EC 2.7.1.107). Genes: Dgke (JACJAC_R03185, A0A7L2YFP5)
  1,2-di-(9Z-octadecenoyl)-sn-glycerol + ATP = 1,2-di-(9Z-octadecenoyl)-sn-glycero-3-phosphate + ADP + H(+) [RHEA:40327]
  a 1,2-diacyl-sn-glycerol + ATP = a 1,2-diacyl-sn-glycero-3-phosphate + ADP + H(+) [RHEA:10272]
  1-octadecanoyl-2-(9Z,12Z)-octadecadienoyl-sn-glycerol + ATP = 1-octadecanoyl-2-(9Z,12Z-octadecadienoyl)-sn-glycero-3-phosphate + ADP + H(+) [RHEA:40339]
  1-eicosanoyl-2-(5Z,8Z,11Z,14Z)-eicosatetraenoyl-sn-glycerol + ATP = 1-eicosanoyl-2-(5Z,8Z,11Z,14Z)-eicosatetraenoyl-sn-glycero-3-phosphate + ADP + H(+) [RHEA:40331]
  1,2-di-(5Z,8Z,11Z,14Z)-eicosatetraenoyl-sn-glycerol + ATP = 1,2-di-(5Z,8Z,11Z,14Z)-eicosatetraenoyl-sn-glycero-3-phosphate + ADP + H(+) [RHEA:40351]
  1-hexadecanoyl-2-(5Z,8Z,11Z,14Z-eicosatetraenoyl)-sn-glycerol + ATP = 1-hexadecanoyl-2-(5Z,8Z,11Z,14Z-eicosatetraenoyl)-sn-glycero-3-phosphate + ADP + H(+) [RHEA:40335]
  1,2-di-(9Z,12Z-octadecadienoyl)-sn-glycerol + ATP = 1,2-di-(9Z,12Z-octadecadienoyl)-sn-glycero-3-phosphate + ADP + H(+) [RHEA:40355]
